Glycolysis in Hydrogenimonas thermophila

Class: Carbohydrate degradation. Proteins placed by automatic annotation (unreviewed entries).

Sub-pathway: D-glyceraldehyde 3-phosphate and glycerone phosphate from D-glucose
Step 2 of 4: glucose-6-phosphate isomerase (EC 5.3.1.9). Genes: pgi (SAMN05216234_12311, A0A1I5QYQ9)
  alpha-D-glucose 6-phosphate = beta-D-fructose 6-phosphate [RHEA:11816]
Step 3 of 4: 6-phosphofructokinase (EC 2.7.1.11). Genes: SAMN05216234_1237 (A0A1I5QX41)
  beta-D-fructose 6-phosphate + ATP = beta-D-fructose 1,6-bisphosphate + ADP + H(+) [RHEA:16109]
Step 4 of 4: fructose-bisphosphate aldolase (EC 4.1.2.13). Genes: SAMN05216234_10512 (A0A1I5M550)
  beta-D-fructose 1,6-bisphosphate = D-glyceraldehyde 3-phosphate + dihydroxyacetone phosphate [RHEA:14729]

Sub-pathway: D-glyceraldehyde 3-phosphate from glycerone phosphate
Step 1 of 1: triose-phosphate isomerase (EC 5.3.1.1). Genes: tpiA (SAMN05216234_11435, A0A1I5PAB1)
  D-glyceraldehyde 3-phosphate = dihydroxyacetone phosphate [RHEA:18585]

Sub-pathway: pyruvate from D-glyceraldehyde 3-phosphate
Step 2 of 5: phosphoglycerate kinase (EC 2.7.2.3). Genes: pgk (SAMN05216234_11436, A0A1I5PAY2)
  (2R)-3-phosphoglycerate + ATP = (2R)-3-phospho-glyceroyl phosphate + ADP [RHEA:14801]
Step 3 of 5: phosphoglycerate mutase (2,3-diphosphoglycerate-dependent) (EC 5.4.2.11); phosphoglycerate mutase (2,3-diphosphoglycerate-independent) (EC 5.4.2.12). Genes: gpmI (SAMN05216234_10834, A0A1I5N3A2)
  (2R)-2-phosphoglycerate = (2R)-3-phosphoglycerate [RHEA:15901]
Step 4 of 5: phosphopyruvate hydratase (EC 4.2.1.11). Genes: eno (SAMN05216234_10255, A0A1I5L5R6)
  (2R)-2-phosphoglycerate = phosphoenolpyruvate + H2O [RHEA:10164]
